ZNF436: predicted functional interactions
Reactome functional interaction network. Organism: Homo sapiens.

- ZNF436 has a predicted functional interaction (classifier score) with SCRT1 (0.91), ZBTB18 (0.89), ZFP2 (0.89), ZFP42 (0.89), ZFP69B (0.89), ZFP82 (0.89), ZIM3 (0.89), ZKSCAN1 (0.89), ZKSCAN4 (0.89), ZKSCAN7 (0.94), ZKSCAN8 (0.92), ZNF101 (0.91), ZNF114 (0.89), ZNF132 (0.89), ZNF135 (0.93), ZNF14 (0.89), ZNF154 (0.89), ZNF165 (0.89), ZNF169 (0.89), ZNF174 (0.88), ZNF18 (0.89), ZNF202 (0.89), ZNF213 (0.89), ZNF215 (0.89), ZNF232 (0.89), ZNF239 (0.89), ZNF251 (0.89), ZNF263 (0.89), ZNF273 (0.89), ZNF28 (0.89), ZNF287 (0.89), ZNF32 (0.89), ZNF322 (0.92), ZNF331 (0.92), ZNF35 (0.88), ZNF383 (0.92), ZNF394 (0.89), ZNF396 (0.89), ZNF397 (0.89), ZNF429 (0.89), ZNF433 (0.89), ZNF44 (0.94), ZNF444 (0.89), ZNF446 (0.89), ZNF449 (0.92), ZNF460 (0.89), ZNF486 (0.88), ZNF490 (0.89), ZNF496 (0.89), ZNF500 (0.89), ZNF501 (0.94), ZNF502 (0.89), ZNF534 (0.89), ZNF568 (0.89), ZNF569 (0.94), ZNF580 (0.92), ZNF585B (0.89), ZNF597 (0.88), ZNF611 (0.89), ZNF615 (0.89), ZNF621 (0.88), ZNF625 (0.89), ZNF627 (0.89), ZNF628 (0.89), ZNF629 (0.94), ZNF652 (0.89), ZNF658 (0.89), ZNF670 (0.89), ZNF679 (0.89), ZNF681 (0.89), ZNF696 (0.89), ZNF707 (0.89), ZNF75D (0.88), ZNF763 (0.94), ZNF83 (0.94), ZNF844 (0.89), ZNF90 (0.88), ZNF92 (0.88), ZSCAN10 (0.89), ZSCAN16 (0.89), ZSCAN2 (0.89), ZSCAN20 (0.88), ZSCAN22 (0.89), ZSCAN23 (0.89), ZSCAN25 (0.89), ZSCAN26 (0.89), ZSCAN29 (0.89), ZSCAN30 (0.89), ZSCAN31 (0.89), ZSCAN32 (0.88), ZSCAN4 (0.91), ZSCAN5A (0.89), ZSCAN5B (0.89), ZSCAN9 (0.89).